# Nefm
Organism: Mus musculus (translated from human by orthology)
Identifier: P08553
Protein name: Neurofilament medium polypeptide

Regulation collected from pathway and interaction resources:
- Phosphorylation at Ser23 by Prkaca [PhosphoSite]
- Phosphorylation at Ser502 by Gsk3a [PhosphoSite]
- Phosphorylation at Ser506 by Gsk3a [PhosphoSite]
- Phosphorylation at Ser605 by Gsk3a [PhosphoSite]
- Phosphorylation at Ser669 by Gsk3a [PhosphoSite]